(S)-3-hydroxy-3-methylglutaryl-CoA degradation in Aureobasidium subglaciale EXF-2481

Class: Metabolic intermediate metabolism. Proteins placed by automatic annotation (unreviewed entries).

Sub-pathway: acetoacetate from (S)-3-hydroxy-3-methylglutaryl-CoA
Step 1 of 1: hydroxymethylglutaryl-CoA lyase (EC 4.1.3.4). Genes: AUEXF2481DRAFT_48162 (A0A074YC96), AUEXF2481DRAFT_7124 (A0A074YGH5), AUEXF2481DRAFT_98984 (A0A074YJH2)
  (3S)-3-hydroxy-3-methylglutaryl-CoA = acetoacetate + acetyl-CoA [RHEA:24404]
